A KEGG organism pathway
Organism: Hirundo rustica (Barn swallow) (Eukaryotes > Animals > Birds > Passeriformes)
Derived from the reference map by orthology, which does not show that the pathway is active here.

Reaction sequence 1 (genes listed for only part of it)
Step 1: L-Aspartate => Iminoaspartate. Reaction R00481 or R07410 or R07407. No gene is listed for this step.
Step 2: Iminoaspartate => Quinolinate. Reaction R04292. No gene is listed for this step.
Step 3: Quinolinate => Nicotinate D-ribonucleotide. Nicotinate D-ribonucleotide + Diphosphate + CO2 <=> Quinolinate + 5-Phospho-alpha-D-ribose 1-diphosphate (R03348, EC 2.4.2.19). Catalysed by nicotinate-nucleotide pyrophosphorylase (carboxylating): QPRT (120764775).
Step 4: Nicotinate D-ribonucleotide <=> Deamino-NAD+. ATP + Nicotinate D-ribonucleotide <=> Diphosphate + Deamino-NAD+ (R03005, EC 2.7.7.1, 2.7.7.18). Catalysed by nicotinamide mononucleotide adenylyltransferase: NMNAT2 (120756696), NMNAT3 (120757019), NMNAT1 (120762263).
Step 5: Deamino-NAD+ => NAD+. ATP + Deamino-NAD+ + L-Glutamine + H2O <=> AMP + Diphosphate + NAD+ + L-Glutamate (R00257, EC 6.3.5.1). Catalysed by NAD+ synthase (glutamine-hydrolysing): NADSYN1 (120754613).

Further reactions
- Nicotinate D-ribonucleotide <=> Nicotinate. Nicotinate D-ribonucleotide + Diphosphate + ADP + Orthophosphate <=> Nicotinate + 5-Phospho-alpha-D-ribose 1-diphosphate + ATP + H2O + H+ (R01724, EC 6.3.4.21). Catalysed by nicotinate phosphoribosyltransferase: NAPRT (120751510).
- Nicotinate D-ribonucleotide => Nicotinate D-ribonucleoside. Nicotinate D-ribonucleotide + H2O <=> Nicotinate D-ribonucleoside + Orthophosphate (R03346, EC 3.1.3.5). Catalysed by 5'-nucleotidase: NT5C1B (120750242), 120754769, NT5C2 (120755633), NT5M (120759856), NT5C (120761089), NT5C1A (120763212), 120763991; 5'-nucleotidase: NT5E (120750821).
- Nicotinate D-ribonucleoside <=> Nicotinate. Nicotinate D-ribonucleoside + Orthophosphate <=> Nicotinate + alpha-D-Ribose 1-phosphate + H+ (R02295, EC 2.4.2.1). Catalysed by purine-nucleoside phosphorylase: PNP (120748024), 120757947.
- Nicotinate D-ribonucleoside => Nicotinate D-ribonucleotide. Nicotinate D-ribonucleotide + ADP <=> Nicotinate D-ribonucleoside + ATP (R03347, EC 2.7.1.173). Catalysed by nicotinamide/nicotinate riboside kinase: 120758573, NMRK2 (120763552), NMRK1 (120765035).
- Deamino-NAD+ => Nicotinate D-ribonucleotide. Deamino-NAD+ + H2O <=> AMP + Nicotinate D-ribonucleotide (R03004, EC 3.6.1.22, 3.6.1.9). Catalysed by ectonucleotide pyrophosphatase/phosphodiesterase family member 1/3: 120751062, ENPP3 (120751063); NAD+ diphosphatase: NUDT13 (120756161), NUDT12 (120765882).
- NAD+ => Nicotinamide. NAD+ + H2O <=> Nicotinamide + ADP-ribose (R00102, EC 3.2.2.6). Catalysed by ADP-ribosyl cyclase 1: 120753523; ADP-ribosyl cyclase 2: 120753271; NAD(+) hydrolase SARM1: SARM1 (120761533).
- 1-Methylnicotinamide => N1-Methyl-4-pyridone-5-carboxamide. 1-Methylnicotinamide + Oxygen + H2O <=> N1-Methyl-4-pyridone-5-carboxamide + Hydrogen peroxide + H+ (R04085, EC 1.2.3.1). Catalysed by aldehyde oxidase: AOX1 (120754949).
- 1-Methylnicotinamide => N1-Methyl-2-pyridone-5-carboxamide. 1-Methylnicotinamide + Oxygen + H2O <=> N1-Methyl-2-pyridone-5-carboxamide + Hydrogen peroxide + H+ (R08408, EC 1.2.3.1). Catalysed by aldehyde oxidase: AOX1.
- NAD+ => Nicotinamide D-ribonucleotide. NAD+ + H2O <=> AMP + Nicotinamide D-ribonucleotide (R00103, EC 3.6.1.22, 3.6.1.9). Catalysed by ectonucleotide pyrophosphatase/phosphodiesterase family member 1/3: 120751062, ENPP3; NAD+ diphosphatase: NUDT13, NUDT12.
- Nicotinamide D-ribonucleotide <=> NAD+. ATP + Nicotinamide D-ribonucleotide <=> Diphosphate + NAD+ (R00137, EC 2.7.7.1, 2.7.7.18). Catalysed by nicotinamide mononucleotide adenylyltransferase: NMNAT2, NMNAT3, NMNAT1.
- NAD+ => NADP+. ATP + NAD+ <=> ADP + NADP+ (R00104, EC 2.7.1.23). Catalysed by NAD+ kinase: NADK (120762249), NADK2 (120765485).
- NADP+ => Nicotinamide. NADP+ + Nicotinate <=> Nicotinamide + Nicotinic acid adenine dinucleotide phosphate (R00119, EC 2.4.99.20). Catalysed by ADP-ribosyl cyclase 1: 120753523; ADP-ribosyl cyclase 2: 120753271.
- NAD+ => Nicotinamide. NAD+ + Histone N6-acetyl-L-lysine + H2O <=> Nicotinamide + Histone-L-lysine + O-Acetyl-ADP-ribose + H+ (R10633, EC 2.3.1.286). Catalysed by NAD-dependent protein deacetylase sirtuin 1: SIRT1 (120755566); NAD-dependent protein deacetylase sirtuin 3: SIRT3 (120753941); NAD-dependent protein deacetylase/lipoamidase sirtuin 4: SIRT4 (120760536); NAD-dependent protein deacetylase sirtuin 5: SIRT5 (120761247); NAD-dependent protein deacetylase sirtuin 6: SIRT6 (120763380).
- NAD+ => Nicotinamide. NAD+ + Protein N6-acetyl-L-lysine + H2O <=> Nicotinamide + Protein lysine + O-Acetyl-ADP-ribose + H+ (R10634, EC 2.3.1.286). Catalysed by NAD-dependent protein deacetylase sirtuin 1: SIRT1; NAD-dependent protein deacetylase sirtuin 3: SIRT3; NAD-dependent protein deacetylase/lipoamidase sirtuin 4: SIRT4; NAD-dependent protein deacetylase sirtuin 5: SIRT5; NAD-dependent protein deacetylase sirtuin 6: SIRT6.
- NAD+ <=> NADP+. NADPH + NAD+ + H+ <=> NADP+ + NADH + H+ (R13176, EC 7.1.1.1). Catalysed by proton-translocating NAD(P)+ transhydrogenase: NNT (120765147).
- Nicotinamide D-ribonucleotide <=> Nicotinamide. Nicotinamide D-ribonucleotide + Diphosphate <=> Nicotinamide + 5-Phospho-alpha-D-ribose 1-diphosphate (R01271, EC 2.4.2.12). Catalysed by nicotinamide phosphoribosyltransferase: NAMPT (120751567).
- Nicotinamide D-ribonucleotide => Nicotinamide-beta-riboside. Nicotinamide D-ribonucleotide + H2O <=> Nicotinamide-beta-riboside + Orthophosphate (R02323, EC 3.1.3.5). Catalysed by 5'-nucleotidase: NT5C1B, 120754769, NT5C2, NT5M, NT5C, NT5C1A, 120763991; 5'-nucleotidase: NT5E.
- Nicotinamide-beta-riboside <=> Nicotinamide. Nicotinamide-beta-riboside + Orthophosphate <=> Nicotinamide + alpha-D-Ribose 1-phosphate (R02294, EC 2.4.2.1). Catalysed by purine-nucleoside phosphorylase: PNP, 120757947.
- Nicotinamide-beta-riboside => Nicotinamide D-ribonucleotide. ATP + Nicotinamide-beta-riboside <=> ADP + Nicotinamide D-ribonucleotide (R02324, EC 2.7.1.22). Catalysed by nicotinamide/nicotinate riboside kinase: 120758573, NMRK2, NMRK1.

Name of this pathway: Nicotinate and nicotinamide metabolism - Hirundo rustica (Barn swallow)
KEGG pathway hrt00760
Class: Metabolism > Metabolism of cofactors and vitamins

Modules complete in this genome
- NAD biosynthesis, tryptophan => quinolinate => NAD (M00912)
